Organism: Caenorhabditis brenneri. Proteins placed by automatic annotation (unreviewed entries).

Member: tRNA (guanine(46)-N(7))-methyltransferase (EC 2.1.1.33). Genes: metl-1 (CAEBREN_01554, G0MV82)
  guanosine(46) in tRNA + S-adenosyl-L-methionine = N(7)-methylguanosine(46) in tRNA + S-adenosyl-L-homocysteine [RHEA:42708]
Other members. Genes: CAEBREN_14928 (G0MEX2)

Pathway: N(7)-methylguanine-tRNA biosynthesis (trna modification) in Caenorhabditis brenneri.
